RNA biosynthesis > DNA-dependent RNA polymerase complexes > RNA polymerase I complex > subunit NRPA11
Spirodela polyrhiza, MapMan bin assignment (MapMan store resource 545)

Identifier: 15.1.1.7
Parent bin: RNA biosynthesis > DNA-dependent RNA polymerase complexes > RNA polymerase I complex

Genes assigned to this bin (1):
- spipo3g0094900
